# Vesicle trafficking > anterograde trafficking > vacuolar protein sorting > co-chaperone (GRV2)

Organism: Glycine max
Source: MapMan bin assignment (MapMan store resource 533)

Genes assigned to this bin (2):
- LOC100788219 (dnaJ homolog subfamily C GRV2)
- LOC100805259 (dnaJ homolog subfamily C GRV2)

Identifier: 22.1.4.4
Parent bin: Vesicle trafficking > anterograde trafficking > vacuolar protein sorting
